Spermidine biosynthesis in Brevibacterium antiquum

Class: Amine and polyamine biosynthesis. Proteins placed by automatic annotation (unreviewed entries).

Sub-pathway: spermidine from putrescine
Step 1 of 1: spermidine synthase (EC 2.5.1.16). Genes: speE (BANT10_01040, A0A2H1ILI4)
  S-adenosyl 3-(methylsulfanyl)propylamine + putrescine = S-methyl-5'-thioadenosine + spermidine + H(+) [RHEA:12721]
